A KEGG organism pathway
Organism: Propithecus coquereli (Coquerel's sifaka) (Eukaryotes > Animals > Mammals > Primates)
Derived from the reference map by orthology, which does not show that the pathway is active here.

## Genes
105806875: carbonyl reductase [NADPH] 1-like [K00079; EC 1.1.1.184, 1.1.1.189, 1.1.1.197]
105824395: carbonyl reductase [NADPH] 1-like [K00079; EC 1.1.1.184, 1.1.1.189, 1.1.1.197]
105824399: carbonyl reductase [NADPH] 1 [K00079; EC 1.1.1.184, 1.1.1.189, 1.1.1.197]
105824400: carbonyl reductase [NADPH] 1-like [K00079; EC 1.1.1.184, 1.1.1.189, 1.1.1.197]
105824401: carbonyl reductase [NADPH] 1-like [K00079; EC 1.1.1.184, 1.1.1.189, 1.1.1.197]
105825236: arylamine N-acetyltransferase 1 isoform X1 [K00622; EC 2.3.1.5]
105825299: arylamine N-acetyltransferase 1-like isoform X1 [K00622; EC 2.3.1.5]
105809070: UDP-glucuronosyltransferase 1-3-like [K00699; EC 2.4.1.17]
105811595: UDP-glucuronosyltransferase 1-3-like [K00699; EC 2.4.1.17]
105813987: UDP-glucuronosyltransferase 1-1 isoform X1 [K00699; EC 2.4.1.17]
105819285: UDP-glucuronosyltransferase 2A3-like [K00699; EC 2.4.1.17]
105819289: UDP-glucuronosyltransferase 2B31-like [K00699; EC 2.4.1.17]
105819290: UDP-glucuronosyltransferase 2B18-like [K00699; EC 2.4.1.17]
105819296: LOW QUALITY PROTEIN: UDP-glucuronosyltransferase 2A1-like [K00699; EC 2.4.1.17]
105819298: UDP-glucuronosyltransferase 2B17-like [K00699; EC 2.4.1.17]
105819299: UDP-glucuronosyltransferase 2B17-like isoform X1 [K00699; EC 2.4.1.17]
105819301: UDP-glucuronosyltransferase 2B4-like isoform X1 [K00699; EC 2.4.1.17]
105822366: UDP-glucuronosyltransferase 1-8-like [K00699; EC 2.4.1.17]
105822636: UDP-glucuronosyltransferase 1-6-like [K00699; EC 2.4.1.17]
UGT2A1 (105822788): UDP-glucuronosyltransferase 2A1 [K00699; EC 2.4.1.17]
MGST3 (105806467): microsomal glutathione S-transferase 3 [K00799; EC 2.5.1.18]
105813714: glutathione S-transferase Mu 4-like [K00799; EC 2.5.1.18]
105813797: glutathione S-transferase A1-like [K00799; EC 2.5.1.18]
105813798: glutathione S-transferase A1 [K00799; EC 2.5.1.18]
105813799: glutathione S-transferase A1-like [K00799; EC 2.5.1.18]
GSTA4 (105813809): glutathione S-transferase A4 [K00799; EC 2.5.1.18]
105813810: glutathione S-transferase A4-like [K00799; EC 2.5.1.18]
MGST2 (105818796): microsomal glutathione S-transferase 2 isoform X1 [K00799; EC 2.5.1.18]
105821000: glutathione S-transferase theta-4 [K00799; EC 2.5.1.18]
105821001: glutathione S-transferase theta-1-like isoform X1 [K00799; EC 2.5.1.18]
105821004: glutathione S-transferase theta-1 isoform X1 [K00799; EC 2.5.1.18]
105824282: glutathione S-transferase omega-2-like isoform X1 [K00799; EC 2.5.1.18]
MGST1 (105825108): microsomal glutathione S-transferase 1 [K00799; EC 2.5.1.18]
105825527: glutathione S-transferase Mu 7-like [K00799; EC 2.5.1.18]
GSTM3 (105825538): glutathione S-transferase Mu 3 [K00799; EC 2.5.1.18]
105827253: glutathione S-transferase Mu 1-like [K00799; EC 2.5.1.18]
SULT1A3 (105823148): sulfotransferase 1A3 isoform X1 [K01014; EC 2.8.2.1]
EPHX1 (105810378): epoxide hydrolase 1 [K01253; EC 3.3.2.9]
HPGDS (105812657): LOW QUALITY PROTEIN: hematopoietic prostaglandin D synthase [K04097; EC 5.3.99.2, 2.5.1.18]
CYP1A1 (105807306): cytochrome P450 1A1 [K07408; EC 1.14.14.1]
CYP1A2 (105807254): cytochrome P450 1A2 [K07409; EC 1.14.14.1]
CYP1B1 (105818018): cytochrome P450 1B1 [K07410; EC 1.14.14.1]
105818461: cytochrome P450 2C21-like [K07413; EC 1.14.14.1]
CYP2C23 (105824363): cytochrome P450 2C23-like [K07413; EC 1.14.14.1]
CYP2E1 (105823486): cytochrome P450 family 2 subfamily E1 [K07415; EC 1.14.14.-]
CYP3A5 (105806022): cytochrome P450 3A5-like [K07424; EC 1.14.14.1]
CYP3A201 (105806023): LOW QUALITY PROTEIN: cytochrome P450 3A5-like [K07424; EC 1.14.14.1]
SULT2A1 (105817707): bile salt sulfotransferase [K11822; EC 2.8.2.14]
PTGS2 (105813187): prostaglandin G/H synthase 2 [K11987; EC 1.14.99.1]
GSTK1 (105815443): glutathione S-transferase kappa 1 [K13299; EC 2.5.1.18]
HSD11B1 (105805441): corticosteroid 11-beta-dehydrogenase isozyme 1 [K15680; EC 1.1.1.146]
HSD11B1L (105811921): hydroxysteroid 11-beta-dehydrogenase 1-like protein isoform X1 [K15680; EC 1.1.1.146]
105820478: LOW QUALITY PROTEIN: cytochrome P450 2A13-like [K17685; EC 1.14.14.1]
CYP3A202 (105806078): cytochrome P450 3A8-like [K17689; EC 1.14.13.32, 1.14.14.55, 1.14.14.56, 1.14.14.57, 1.14.14.73, 1.14.14.-]
105822696: cytochrome P450 2C18-like isoform X1 [K17718; EC 1.14.14.1]
CYP2C18P (105822660): LOW QUALITY PROTEIN: cytochrome P450 2C18-like [K17720; EC 1.14.14.1]
CYP2C19 (105822723): cytochrome P450 2C19-like [K17721; EC 1.14.14.51, 1.14.14.52, 1.14.14.53, 1.14.14.75, 1.14.14.-]
105826847: glutathione S-transferase P-like [K23790; EC 2.5.1.18]
105827398: glutathione S-transferase P [K23790; EC 2.5.1.18]

The pathway described above: Chemical carcinogenesis - DNA adducts - Propithecus coquereli (Coquerel's sifaka)
KEGG pathway pcoq05204
Class: Human Diseases > Cancer: overview
